One subsystem of 16bestgem Dictyota dichotoma MALE, a genome-scale metabolic model of Dictyota dichotoma: 7 reactions and 34 genes.

1. (S)-Malate hydro-lyase
   (S)-malate <=> fumarate + H2O  (cytosol)
   Genes: (D_dichotoma_M_contig233_7897_1) or (D_dichotoma_M_contig928_20029_1) or (D_dichotoma_M_contig1161_1322_1) or (D_dichotoma_M_contig508_15461_1)

2. succinate dehydrogenase (ubiquinone)
   a menaquinol + fumarate <=> a menaquinone + succinate  (cytosol)
   Genes: (D_dichotoma_M_contig353_11946_1) or (D_dichotoma_M_contig103_336_1) or (D_dichotoma_M_contig138_2808_1) or (D_dichotoma_M_contig162_4343_1) or (D_dichotoma_M_contig997_20567_1 and D_dichotoma_M_contig2319_7858_1)

3. (S)-malate:NAD+ oxidoreductase
   (S)-malate + NAD+ <=> oxaloacetate + NADH + H+  (cytosol)
   Genes: (D_dichotoma_M_contig1457_3339_1) or (D_dichotoma_M_contig1599_4152_1) or (D_dichotoma_M_contig1459_3349_1) or (D_dichotoma_M_contig89_19663_1) or (D_dichotoma_M_contig7_17864_1) or (D_dichotoma_M_contig1599_4152_1 and D_dichotoma_M_contig89_19663_1) or (D_dichotoma_M_contig386_12782_1)

4. (R)-2-Methyl-3-oxopropanoyl-CoA CoA-carbonylmutase
   (R)-methylmalonyl-CoA <=> succinyl-CoA  (cytosol)
   Genes: (D_dichotoma_M_contig4_13106_1) or (D_dichotoma_M_contig249_8550_1) or (D_dichotoma_M_contig638_17321_1) or (D_dichotoma_M_contig3287_11296_1) or (D_dichotoma_M_contig1228_1802_1) or (D_dichotoma_M_contig33_11338_1) or (D_dichotoma_M_contig1880_5669_1 and D_dichotoma_M_contig2397_8172_1 and D_dichotoma_M_contig2397_8173_1 and D_dichotoma_M_contig2397_8174_1) or (D_dichotoma_M_contig13_2295_1) or (D_dichotoma_M_contig3445_11704_1 and D_dichotoma_M_contig3445_11703_1)

5. Acetyl-CoA:orthophosphate acetyltransferase
   phosphate + acetyl-CoA <=> acetyl phosphate + CoA  (cytosol)
   Genes: (D_dichotoma_M_contig999_20576_1) or (D_dichotoma_M_contig10_62_1)

6. Pyruvate:carbon-dioxide ligase (ADP-forming)
   pyruvate + hydrogencarbonate + ATP => H+ + oxaloacetate + ADP + phosphate  (cytosol)
   Genes: (D_dichotoma_M_contig1528_3749_1) or (D_dichotoma_M_contig97_20380_1)

7. (S)-2-Methyl-3-oxopropanoyl-CoA carboxy-lyase
   (S)-methylmalonyl-CoA [cytosol] + H+ [extracellular] + Na+ [cytosol] => CO2 [cytosol] + propanoyl-CoA [cytosol] + Na+ [extracellular]
   Genes: D_dichotoma_M_contig1554_3885_1

Genes: D_dichotoma_M_contig233_7897_1, D_dichotoma_M_contig928_20029_1, D_dichotoma_M_contig1161_1322_1, D_dichotoma_M_contig508_15461_1, D_dichotoma_M_contig1457_3339_1, D_dichotoma_M_contig1599_4152_1, D_dichotoma_M_contig1459_3349_1, D_dichotoma_M_contig89_19663_1, D_dichotoma_M_contig7_17864_1, D_dichotoma_M_contig386_12782_1, D_dichotoma_M_contig4_13106_1, D_dichotoma_M_contig249_8550_1, D_dichotoma_M_contig638_17321_1, D_dichotoma_M_contig3287_11296_1, D_dichotoma_M_contig1228_1802_1, D_dichotoma_M_contig33_11338_1, D_dichotoma_M_contig1880_5669_1, D_dichotoma_M_contig2397_8172_1, D_dichotoma_M_contig2397_8173_1, D_dichotoma_M_contig2397_8174_1, D_dichotoma_M_contig13_2295_1, D_dichotoma_M_contig3445_11704_1, D_dichotoma_M_contig3445_11703_1, D_dichotoma_M_contig999_20576_1, D_dichotoma_M_contig10_62_1, D_dichotoma_M_contig1528_3749_1, D_dichotoma_M_contig97_20380_1, D_dichotoma_M_contig353_11946_1, D_dichotoma_M_contig103_336_1, D_dichotoma_M_contig138_2808_1, D_dichotoma_M_contig162_4343_1, D_dichotoma_M_contig997_20567_1, D_dichotoma_M_contig2319_7858_1, D_dichotoma_M_contig1554_3885_1

Subsystem: (S)-lactate fermentation to propanoate, acetate and hydrogen